One subsystem of Photobacterium_phosphoreum_MAG_03__testmultiplegenomes_RAST_fbamodel_SEED_model (TheMEMOLab/SalmonMicrobialGenomeAtlas_SMGA), a genome-scale metabolic model of Photobacterium phosphoreum: 9 reactions and 10 genes.
The model file names no subsystems; reactions are grouped by the subsystem or pathway that their identifiers have in BiGG, VMH, KEGG or MetaCyc, so a group may be only a fragment of its pathway.

1. D ribulose 5 phosphate formate lyase L 3 4 dihydroxybutan 2 one 4 phosphate forming, EC 4.1.99.12
   D-Ribulose5-phosphate → Formate + H+ + 3-4-dihydroxy-2-butanone4-phosphate  (cytosol_0)
   Genes: Photobacterium_phosphoreum_MAG_03__testmultiplegenomes.RAST.CDS.3175 or Photobacterium_phosphoreum_MAG_03__testmultiplegenomes.RAST.CDS.4101

2. 5 amino 6 D ribitylaminouracil butanedionetransferase, EC 2.5.1.78
   4--1-D-Ribitylamino-5-aminouracil + 3-4-dihydroxy-2-butanone4-phosphate → 2 H2O + Phosphate + H+ + 6-7-Dimethyl-8--1-D-ribityllumazine  (cytosol_0)
   Genes: Photobacterium_phosphoreum_MAG_03__testmultiplegenomes.RAST.CDS.3176

3. 6 7 Dimethyl 8 1 D ribityllumazine 6 7 dimethyl 8 1 D ribityllumazine 2 3 butanediyltransferase, EC 2.5.1.9
   H+ + 2 6-7-Dimethyl-8--1-D-ribityllumazine → Riboflavin + 4--1-D-Ribitylamino-5-aminouracil  (cytosol_0)
   Genes: Photobacterium_phosphoreum_MAG_03__testmultiplegenomes.RAST.CDS.3174 or Photobacterium_phosphoreum_MAG_03__testmultiplegenomes.RAST.CDS.2482

4. ATP:riboflavin 5'-phosphotransferase, EC 2.7.1.26
   ATP + Riboflavin ⇌ ADP + FMN + H+  (cytosol_0)
   Genes: Photobacterium_phosphoreum_MAG_03__testmultiplegenomes.RAST.CDS.4617

5. ATP:FMN adenylyltransferase, EC 2.7.7.2
   ATP + FMN → PPi + FAD  (cytosol_0)
   Genes: Photobacterium_phosphoreum_MAG_03__testmultiplegenomes.RAST.CDS.4617

6. GTP 7 8 8 9 dihydrolase diphosphate forming, EC 3.5.4.25
   3 H2O + GTP → PPi + Formate + 3 H+ + 2,5-Diamino-6-(5'-phosphoribosylamino)-4-pyrimidineone  (cytosol_0)
   Genes: Photobacterium_phosphoreum_MAG_03__testmultiplegenomes.RAST.CDS.4101 or Photobacterium_phosphoreum_MAG_03__testmultiplegenomes.RAST.CDS.4102 or Photobacterium_phosphoreum_MAG_03__testmultiplegenomes.RAST.CDS.3175 or Photobacterium_phosphoreum_MAG_03__testmultiplegenomes.RAST.CDS.2753

7. 2 5 Diamino 6 hydroxy 4 5 phosphoribosylamino pyrimidine 2 aminohydrolase, EC 3.5.4.26
   H2O + H+ + 2,5-Diamino-6-(5'-phosphoribosylamino)-4-pyrimidineone → NH3 + 5-Amino-6--5-phosphoribosylaminouracil  (cytosol_0)
   Genes: Photobacterium_phosphoreum_MAG_03__testmultiplegenomes.RAST.CDS.1066 or Photobacterium_phosphoreum_MAG_03__testmultiplegenomes.RAST.CDS.3173

8. 5-amino-6-(5-phosphoribitylamino)uracil:NADP+ 1'-oxidoreductase, EC 1.1.1.193
   NADP + 5-Amino-6--5-phosphoribitylaminouracil ⇌ NADPH + H+ + 5-Amino-6--5-phosphoribosylaminouracil  (cytosol_0)
   Genes: Photobacterium_phosphoreum_MAG_03__testmultiplegenomes.RAST.CDS.3173

9. 2,5-diamino-6-ribitylamino-4(3H)-pyrimidinone 5'-phosphate deaminase, EC 3.5.4.-
   H2O + H+ + 2,5-diamino-6-ribitylamino-4(3H)-pyrimidinone 5'-phosphate → NH3 + 5-Amino-6--5-phosphoribitylaminouracil  (cytosol_0)
   Genes: Photobacterium_phosphoreum_MAG_03__testmultiplegenomes.RAST.CDS.1066 or Photobacterium_phosphoreum_MAG_03__testmultiplegenomes.RAST.CDS.3173

Genes: Photobacterium_phosphoreum_MAG_03__testmultiplegenomes.RAST.CDS.3175, Photobacterium_phosphoreum_MAG_03__testmultiplegenomes.RAST.CDS.4101, Photobacterium_phosphoreum_MAG_03__testmultiplegenomes.RAST.CDS.4617, Photobacterium_phosphoreum_MAG_03__testmultiplegenomes.RAST.CDS.4102, Photobacterium_phosphoreum_MAG_03__testmultiplegenomes.RAST.CDS.2753, Photobacterium_phosphoreum_MAG_03__testmultiplegenomes.RAST.CDS.3176, Photobacterium_phosphoreum_MAG_03__testmultiplegenomes.RAST.CDS.3174, Photobacterium_phosphoreum_MAG_03__testmultiplegenomes.RAST.CDS.2482, Photobacterium_phosphoreum_MAG_03__testmultiplegenomes.RAST.CDS.1066, Photobacterium_phosphoreum_MAG_03__testmultiplegenomes.RAST.CDS.3173

Subsystem: Riboflavin metabolism